Pathway: Vancomycin resistance - Clostridioides difficile 630
KEGG pathway cdf01502
Organism: Clostridioides difficile 630 (Prokaryotes > Bacteria > Clostridia > Clostridioides)
Genes are placed on KEGG's reference pathway by orthology. The organism may not use every step.
Class: Human Diseases > Drug resistance: antimicrobial

Interactions and regulation (reference wiring, genes placed by orthology):
  Key: -> activation, -| inhibition, => induced expression, =| repressed expression, --- binding, -+- dissociation, ..> indirect effect, -/- lost interaction, ... state change.
  Vancomycin is linked to vanS/CD630_21130 [vanSB] (relation type not given)
  vanS/CD630_21130 [vanSB] -> vanR/CD630_21140 [vanRB] (phosphorylation)
  vanR/CD630_21140 [vanRB] => vanY; vanG; CD630_36010 [vanY]/CD630_25040 [vanY]; vanTG

Genes:
  CD630_21130: Two-component sensor histidine kinase [K18345; EC 2.7.13.3]
  vanS (CD630_16250): Two-component sensor histidine kinase [K18350; EC 2.7.13.3]
  CD630_21140: Two-component response regulator [K18344]
  vanR (CD630_16240): Two-component response regulator [K18349]
  ddl (CD630_14080): D-alanine--D-alanine ligase (D-alanylalanine synthetase) (D-Ala-D-Ala ligase) [K01921; EC 6.3.2.4]
  alr2 (CD630_34630): Alanine racemase 2 [K01775; EC 5.1.1.1]
  murF (CD630_26550): UDP-N-acetylmuramoyl-tripeptide--D-alanyl-D-alanine ligase (UDP-MurNAc-pentapeptide synthetase) (D-alanyl-D-alanine-adding enzyme) [K01929; EC 6.3.2.10]
  mraY (CD630_26540): Phospho-N-acetylmuramoyl-pentapeptide-transferase (UDP-MurNAc-pentapeptide phosphotransferase) [K01000; EC 2.7.8.13]
  murG (CD630_26510): UDP-N-acetylglucosamine--N-acetylmuramyl-(pentapeptide) pyrophosphoryl-undecaprenol N-acetylglucosamine transferase [K02563; EC 2.4.1.227]
  vanY (CD630_16270): D-alanyl-D-alanine carboxypeptidase (penicillin-binding protein) [K18866; EC 3.4.13.22, 3.4.17.14]
  vanG (CD630_16260): D-alanine--D-alanine ligase 2 [K18856; EC 6.3.2.35]
  CD630_36010: D-alanyl-D-alanine carboxypeptidase, M15 family (DD-peptidase) (DD-carboxypeptidase) [K07260; EC 3.4.17.14]
  CD630_25040: putative D-alanyl-D-alanine carboxypeptidase [K07260; EC 3.4.17.14]
  vanTG (CD630_16280): Alanine racemase 1 [K18348; EC 5.1.1.18, 5.1.1.1]

Modules complete in this genome:
  Vancomycin resistance, D-Ala-D-Ser type (M00652)
